L-proline degradation into L-glutamate in Flavobacterium frigoris

Class: Amino-acid degradation. Proteins placed by automatic annotation (unreviewed entries).

Sub-pathway: L-glutamate from L-proline
Step 2 of 2: L-glutamate gamma-semialdehyde dehydrogenase (EC 1.2.1.88). Genes: SAMN05444355_102279 (A0A1H9FSR6)
  L-glutamate 5-semialdehyde + NAD(+) + H2O = L-glutamate + NADH + 2 H(+) [RHEA:30235]
